Organism: Anthoceros agrestis
Source: MapMan bin assignment (PLAZA 5.0)

Genes assigned to this bin (1):
- AagrBONN_evm.TU.Sc2ySwM_362.2801

MapMan bin: RNA processing > RNA surveillance > exosome complex > EXO9 core complex > component RRP43
Identifier: 16.4.1.1.4
Parent bin: RNA processing > RNA surveillance > exosome complex > EXO9 core complex
